Organism: Austwickia chelonae LK16-18, genome GCF_003391095.1 (Actinomycetota); 2 of 12 orthologous groups of one pathway present.

- RlmN, 23S rRNA A2503 and tRNA A37 adenine C2-methylase RlmN (COG0820; EC 2.1.1.192): DX923_RS04615 (WP_116113029.1, 401 aa)
  (1) adenosine(2503) in 23S rRNA + 2 reduced [2Fe-2S]-[ferredoxin] + 2 S-adenosyl-L-methionine = 2-methyladenosine(2503) in 23S rRNA + 5'-deoxyadenosine + L-methionine + 2 oxidized [2Fe-2S]-[ferredoxin] + S-adenosyl-L-homocysteine. (2) adenosine(37) in tRNA + 2 reduced [2Fe-2S]-[ferredoxin] + 2 S-adenosyl-L-methionine = 2-methyladenosine(37) in tRNA + 5'-deoxyadenosine + L-methionine + 2 oxidized [2Fe-2S]-[ferredoxin] + S-adenosyl-L-homocysteine
- RluA, 23S rRNA- or tRNA-specific pseudouridine synthase RluA (COG0564; EC 5.4.99.28;EC 5.4.99.29): DX923_RS05010 (WP_162872790.1, 309 aa)
  uridine(32) in tRNA = pseudouridine(32) in tRNA; uridine(746) in 23S rRNA = pseudouridine(746) in 23S rRNA
Not found in this genome: RlmE (COG0293), RlmF (COG3129), RlmH (COG1576), RlmJ (COG2961), RlmK (COG1092), RlmL (COG0116), RlmM (COG2933), RlhA (COG0826), MrnC (COG1939), YhaM (COG3481)

Pathway or system: 23S rRNA modification.
